Organism: Toxoplasma gondii VEG. Proteins placed by automatic annotation (unreviewed entries).

Sub-pathway: L-cysteine from L-homocysteine and L-serine
Step 1 of 2: cystathionine beta-synthase (EC 4.2.1.22). Genes: TGVEG_259180 (B6KBE8)
  L-homocysteine + L-serine = L,L-cystathionine + H2O [RHEA:10112]

Pathway: L-cysteine biosynthesis (amino-acid biosynthesis) in Toxoplasma gondii VEG.
